A KEGG organism pathway
Organism: Sanguibacter sp. HDW7 (Prokaryotes > Bacteria > Actinomycetota > Sanguibacter)
Genes are placed on KEGG's reference pathway by orthology. The organism may not use every step.

## Reaction sequence 1
Step 1: beta-D-Glucose 6-phosphate => D-Glucono-1,5-lactone 6-phosphate. beta-D-Glucose 6-phosphate + NADP+ <=> D-Glucono-1,5-lactone 6-phosphate + NADPH + H+ (R02736, EC 1.1.1.363, 1.1.1.49). Catalysed by glucose-6-phosphate 1-dehydrogenase: G7063_07435. Alternatively: beta-D-Glucose 6-phosphate + NAD+ <=> D-Glucono-1,5-lactone 6-phosphate + NADH + H+ (R10907, EC 1.1.1.363). Catalysed by glucose-6-phosphate 1-dehydrogenase: G7063_07435.
Step 2: D-Glucono-1,5-lactone 6-phosphate => 6-Phospho-D-gluconate. D-Glucono-1,5-lactone 6-phosphate + H2O <=> 6-Phospho-D-gluconate (R02035, EC 3.1.1.31). Catalysed by 6-phosphogluconolactonase: pgl (G7063_07425).
Step 3: 6-Phospho-D-gluconate => D-Ribulose 5-phosphate. 6-Phospho-D-gluconate + NADP+ <=> D-Ribulose 5-phosphate + CO2 + NADPH + H+ (R01528, EC 1.1.1.44). Catalysed by 6-phosphogluconate dehydrogenase: gndA (G7063_08375). Alternatively: 6-Phospho-D-gluconate + NAD+ <=> D-Ribulose 5-phosphate + CO2 + NADH + H+ (R10221, EC 1.1.1.343). Catalysed by 6-phosphogluconate dehydrogenase: gndA.
Step 4: D-Ribulose 5-phosphate <=> D-Xylulose 5-phosphate (R01529, EC 5.1.3.1). Catalysed by ribulose-phosphate 3-epimerase: rpe (G7063_07855).
Step 5: From the product of step 3: D-Ribulose 5-phosphate <=> D-Ribose 5-phosphate. D-Ribose 5-phosphate <=> D-Ribulose 5-phosphate (R01056, EC 5.3.1.6). Catalysed by ribose 5-phosphate isomerase B: G7063_05590.
Step 6: D-Ribose 5-phosphate + D-Xylulose 5-phosphate <=> Sedoheptulose 7-phosphate + D-Glyceraldehyde 3-phosphate. Sedoheptulose 7-phosphate + D-Glyceraldehyde 3-phosphate <=> D-Ribose 5-phosphate + D-Xylulose 5-phosphate (R01641, EC 2.2.1.1). Catalysed by transketolase: G7063_07445.
Step 7: Sedoheptulose 7-phosphate + D-Glyceraldehyde 3-phosphate <=> D-Erythrose 4-phosphate + D-Fructose 6-phosphate (R08575, EC 2.2.1.2). Catalysed by transaldolase: tal (G7063_07440).
Step 8: D-Erythrose 4-phosphate + D-Xylulose 5-phosphate <=> D-Fructose 6-phosphate + D-Glyceraldehyde 3-phosphate. D-Fructose 6-phosphate + D-Glyceraldehyde 3-phosphate <=> D-Erythrose 4-phosphate + D-Xylulose 5-phosphate (R01067, EC 2.2.1.1). Catalysed by transketolase: G7063_07445.
Step 9: D-Fructose 6-phosphate <=> alpha-D-Glucose 6-phosphate. alpha-D-Glucose 6-phosphate <=> D-Fructose 6-phosphate (R13199, EC 5.3.1.9). Catalysed by glucose-6-phosphate isomerase: pgi (G7063_04410).
Step 10: alpha-D-Glucose 6-phosphate <=> beta-D-Glucose 6-phosphate (R02739, EC 5.3.1.9). Catalysed by glucose-6-phosphate isomerase: pgi.

## Reaction sequence 2 (genes listed for only part of it)
Step 1: D-Ribulose 5-phosphate + Formaldehyde <=> D-arabino-Hex-3-ulose 6-phosphate. Reaction R05338. No gene is listed for this step.
Step 2: D-arabino-Hex-3-ulose 6-phosphate <=> D-Fructose 6-phosphate. Reaction R05339. No gene is listed for this step.
Step 3: D-Fructose 6-phosphate => D-Fructose 1,6-bisphosphate. ATP + D-Fructose 6-phosphate <=> ADP + D-Fructose 1,6-bisphosphate (R00756, EC 2.7.1.11). Catalysed by ATP-dependent phosphofructokinase / diphosphate-dependent phosphofructokinase: G7063_07335.
Step 4: D-Fructose 1,6-bisphosphate <=> D-Glyceraldehyde 3-phosphate. D-Fructose 1,6-bisphosphate <=> Glycerone phosphate + D-Glyceraldehyde 3-phosphate (R01068, EC 4.1.2.13). Catalysed by fructose-bisphosphate aldolase, class II: fbaA (G7063_13735).

## Further reactions
  2-Dehydro-3-deoxy-6-phospho-D-gluconate <=> D-Glyceraldehyde 3-phosphate + Pyruvate (R05605, EC 4.1.2.14). Catalysed by 2-dehydro-3-deoxyphosphogluconate aldolase / (4S)-4-hydroxy-2-oxoglutarate aldolase: eda (G7063_01990).
  D-Ribose 5-phosphate <=> 5-Phospho-alpha-D-ribose 1-diphosphate. ATP + D-Ribose 5-phosphate <=> AMP + 5-Phospho-alpha-D-ribose 1-diphosphate (R01049, EC 2.7.6.1). Catalysed by ribose-phosphate pyrophosphokinase: G7063_11695.
  2-Dehydro-3-deoxy-D-gluconate => 2-Dehydro-3-deoxy-6-phospho-D-gluconate. ATP + 2-Dehydro-3-deoxy-D-gluconate <=> ADP + 2-Dehydro-3-deoxy-6-phospho-D-gluconate (R01541, EC 2.7.1.45). Catalysed by 2-dehydro-3-deoxygluconokinase: G7063_01995.
  D-Fructose 6-phosphate <=> D-Fructose 1,6-bisphosphate. Diphosphate + D-Fructose 6-phosphate <=> Orthophosphate + D-Fructose 1,6-bisphosphate (R00764, EC 2.7.1.90). Catalysed by diphosphate-dependent phosphofructokinase: G7063_08720; ATP-dependent phosphofructokinase / diphosphate-dependent phosphofructokinase: G7063_07335.
  alpha-D-Glucose 6-phosphate <=> beta-D-Fructose 6-phosphate (R02740, EC 5.3.1.9). Catalysed by glucose-6-phosphate isomerase: pgi.
  D-Gluconic acid => 6-Phospho-D-gluconate. ATP + D-Gluconic acid <=> ADP + 6-Phospho-D-gluconate (R01737, EC 2.7.1.12). Catalysed by gluconokinase: G7063_12135.
  alpha-D-Ribose 1-phosphate <=> D-Ribose 5-phosphate (R01057, EC 5.4.2.2). Catalysed by phosphoglucomutase: G7063_00495.
  2-Deoxy-D-ribose 5-phosphate <=> D-Glyceraldehyde 3-phosphate. 2-Deoxy-D-ribose 5-phosphate <=> D-Glyceraldehyde 3-phosphate + Acetaldehyde (R01066, EC 4.1.2.4). Catalysed by deoxyribose-phosphate aldolase: G7063_04335.

Name of this pathway: Pentose phosphate pathway - Sanguibacter sp. HDW7
KEGG pathway sanw00030
Class: Metabolism > Carbohydrate metabolism

The pentose phosphate pathway is a process of glucose turnover that produces NADPH as reducing equivalents and pentoses as essential parts of nucleotides. There are two different phases in the pathway. One is irreversible oxidative phase in which glucose-6P is converted to ribulose-5P by oxidative decarboxylation, and NADPH is generated. The other is reversible non-oxidative phase in which phosphorylated sugars are interconverted to generate xylulose-5P, ribulose-5P, and ribose-5P. Phosphoribosyl pyrophosphate (PRPP) formed from ribose-5P is an activated compound used in the biosynthesis of histidine and purine/pyrimidine nucleotides. This pathway map also shows the Entner-Doudoroff pathway where 6-P-gluconate is dehydrated and then cleaved into pyruvate and glyceraldehyde-3P.

## Modules complete in this genome
  Pentose phosphate pathway (Pentose phosphate cycle) (M00004)
  PRPP biosynthesis, ribose-5P => PRPP (M00005)
  Pentose phosphate pathway, oxidative phase, glucose-6P => ribulose-5P (M00006)
  Pentose phosphate pathway, non-oxidative phase, fructose-6P => ribose-5P (M00007)
